Ligand: SFTPA1
Organism: Pan troglodytes

Receptors in cell-cell communication lists:
1. CKAP4: listed by ConnectomeDB2025; inferred from the human pair; PMID 16556726
2. LRP1: listed by ConnectomeDB2025; inferred from the human pair; PMID 14531999
3. LY96: listed by ConnectomeDB2025; inferred from the human pair; PMID 16754682
4. SIRPA: listed by ConnectomeDB2025; inferred from the human pair; PMID 14531999
5. TLR2 (Toll-like receptor 2): listed by ConnectomeDB2025; inferred from the human pair; PMID 11724772
6. TLR4: listed by ConnectomeDB2025; inferred from the human pair; PMID 16754682